A KEGG organism pathway
Organism: Pseudoxanthomonas suwonensis 11-1 (Prokaryotes > Bacteria > other Gammaproteobacteria > Pseudoxanthomonas)
Genes are placed on KEGG's reference pathway by orthology. The organism may not use every step.

Genes:
  Psesu_1498: flagellar hook-basal body complex subunit FliE [K02408]
  Psesu_1497: flagellar M-ring protein FliF [K02409]
  Psesu_1496: flagellar motor switch protein FliG [K02410]
  Psesu_1495: Flagellar assembly protein FliH/Type III secretion system HrpE [K02411]
  Psesu_1494: ATPase, FliI/YscN family [K02412; EC 7.4.2.8]
  Psesu_1493: flagellar export protein FliJ [K02413]
  Psesu_1492: Flagellar hook-length control protein-like, C-terminal domain [K02414]
  Psesu_1491: flagellar basal body-associated protein FliL [K02415]
  Psesu_1490: flagellar motor switch protein FliM [K02416]
  Psesu_1489: flagellar motor switch protein FliN [K02417]
  Psesu_1488: flagellar biosynthetic protein FliO [K02418]
  Psesu_1487: flagellar biosynthetic protein FliP [K02419]
  Psesu_1486: export protein FliQ family 3 [K02420]
  Psesu_1485: flagellar biosynthetic protein FliR [K02421]
  Psesu_1483: flagellar biosynthesis protein FlhA [K02400]
  Psesu_1484: flagellar biosynthetic protein FlhB [K02401]
  Psesu_1523: flagella basal body P-ring formation protein FlgA [K02386]
  Psesu_1521: flagellar basal-body rod protein FlgB [K02387]
  Psesu_1520: flagellar basal-body rod protein FlgC [K02388]
  Psesu_1519: flagellar hook capping protein [K02389]
  Psesu_1518: flagellar hook-basal body protein [K02390]
  Psesu_1517: flagellar basal-body rod protein FlgF [K02391]
  Psesu_1516: flagellar basal-body rod protein FlgG [K02392]
  Psesu_1515: flagellar L-ring protein [K02393]
  Psesu_1514: flagellar P-ring protein [K02394]
  Psesu_1513: flagellar rod assembly protein/muramidase FlgJ [K02395]
  Psesu_1512: flagellar hook-associated protein FlgK [K02396]
  Psesu_1511: flagellar hook-associated protein 3 [K02397]
  Psesu_1510: flagellin domain protein [K02406]
  Psesu_1507: flagellar hook-associated 2 domain-containing protein [K02407]
  Psesu_1506: flagellar protein FliS [K02422]
  Psesu_1476: MotA/TolQ/ExbB proton channel [K02556]
  Psesu_1475: OmpA/MotB domain protein [K02557]
  Psesu_1524: Anti-sigma-28 factor FlgM family protein [K02398]
  Psesu_2884: RNA polymerase, sigma 70 subunit, RpoD [K03086]
  Psesu_1499: sigma54 specific transcriptional regulator, Fis family [K10941]
  Psesu_1065: RNA polymerase, sigma 54 subunit, RpoN [K03092]
  Psesu_1501: RNA polymerase, sigma 54 subunit, RpoN [K03092]
  Psesu_1480: RNA polymerase, sigma 28 subunit, FliA/WhiG [K02405]

Name of this pathway: Flagellar assembly - Pseudoxanthomonas suwonensis 11-1
KEGG pathway psu02040
Class: Cellular Processes > Cell motility
